# Streptococcus thermophilus isolate STH_CIRM_29

Carbohydrate-active enzymes of this genome, by CAZy family (locus or protein name [GenBank protein]).
Taxonomy ID: 1308
Lineage: cellular organisms; Bacteria; Bacillati; Bacillota; Bacilli; Lactobacillales; Streptococcaceae; Streptococcus
Glycoside Hydrolases (GH) in 15 proteins; GlycosylTransferases (GT) in 36 proteins; Carbohydrate Esterases (CE) in 3 proteins; Carbohydrate-Binding Modules (CBM) in 5 proteins

GH2
  STHERMO_1434 (LacZ) [CAD0128063.1]
GH13
  STHERMO_1067 (fragment) [CAD0127317.1]
  STHERMO_1068 (fragment) [CAD0127319.1]
  STHERMO_1579 (AmyS) [CAD0128353.1]
  STHERMO_1066 (fragment) [CAD0127315.1]
GH23
  STHERMO_0803 (PvaA) [CAD0126779.1]
GH25
  STHERMO_0744 [CAD0126661.1]
  STHERMO_1078 (fragment) [CAD0127339.1]
GH32
  STHERMO_1792 (ScrB) [CAD0128779.1]
GH66
  STHERMO_0169 (fragment) [CAD0125511.1]
GH73
  STHERMO_0526 (MuR) [CAD0126225.1]
  STHERMO_0903 [CAD0126969.1]
  STHERMO_0130 [CAD0125437.1]
GH77
  STHERMO_1049 (MalQ) [CAD0127281.1]
GHnc
  STHERMO_2079 [CAD0129254.1]
GT1
  STHERMO_1133 [CAD0127449.1]
  STHERMO_1132 [CAD0127447.1]
GT2
  STHERMO_1515 (fragment) [CAD0128225.1]
  STHERMO_1509 [CAD0128213.1]
  STHERMO_1130 (fragment) [CAD0127443.1]
  STHERMO_1516 [CAD0128227.1]
  STHERMO_1128 (fragment) [CAD0127439.1]
  STHERMO_1519 (CsbB) [CAD0128233.1]
  STHERMO_1513 [CAD0128221.1]
  STHERMO_1514 (fragment) [CAD0128223.1]
GT2+GT8
  STHERMO_1427 (fragment) [CAD0128049.1]
GT4
  STHERMO_1510 [CAD0128215.1]
  STHERMO_1672 (fragment) [CAD0128539.1]
  STHERMO_1126 (fragment) [CAD0127435.1]
  STHERMO_1506 [CAD0128207.1]
  STHERMO_0603 (DgS) [CAD0126379.1]
  STHERMO_1118 (EpS) [CAD0127419.1]
  STHERMO_0604 [CAD0126381.1]
  STHERMO_1136 (fragment) [CAD0127455.1]
  STHERMO_0438 (GtfA) [CAD0126049.1]
  STHERMO_1127 (EpS) (fragment) [CAD0127437.1]
GT8
  STHERMO_1673 (fragment) [CAD0128541.1]
  STHERMO_0439 (GtfB) [CAD0126051.1]
  STHERMO_1426 (fragment) [CAD0128047.1]
GT11
  STHERMO_1123 (EpS) [CAD0127429.1]
GT14
  STHERMO_1117 [CAD0127417.1]
GT28
  STHERMO_0779 (MurG) [CAD0126731.1]
GT32
  STHERMO_1124 [CAD0127431.1]
GT35
  STHERMO_1048 (MalP) [CAD0127279.1]
GT51
  STHERMO_0255 (PonA) [CAD0125683.1]
  STHERMO_0239 [CAD0125651.1]
  STHERMO_1940 [CAD0129071.1]
GT119
  STHERMO_1261 [CAD0127705.1]
  STHERMO_0516 (FtsW) [CAD0126205.1]
GTnc
  STHERMO_1511 [CAD0128217.1]
CE4
  STHERMO_1603 (fragment) [CAD0128401.1]
  STHERMO_1604 (fragment) [CAD0128403.1]
CE9
  STHERMO_0531 (ManD) [CAD0126235.1]
CBM48
  STHERMO_1069 (fragment) [CAD0127321.1]
CBM50
  STHERMO_1839 (fragment) [CAD0128873.1]
  STHERMO_0737 [CAD0126647.1]
  STHERMO_0468 [CAD0126109.1]
  STHERMO_2080 [CAD0129255.1]